Pathway: Neuroactive ligand-receptor interaction - Stylophora pistillata (Smooth Cauliflower Coral)
KEGG pathway spis04080
Organism: Stylophora pistillata (Smooth Cauliflower Coral) (Eukaryotes > Animals > other Eumetazoa > Cnidarians)
Projected from a reference pathway through KEGG orthologs, so not all of it need apply to this organism.
Class: Environmental Information Processing > Signaling molecules and interaction

[Interactions and regulation (reference wiring, genes placed by orthology)]
- Acetylcholine activates 111332823 [CHRMN] group (111332823 [CHRMN], 111322252 [CHRMN], 111325413 [CHRMN], 111327595 [CHRMN], 111327786 [CHRMN], 111342258 [CHRMN], 111330006 [CHRMN], 111322698 [CHRMN], 111322759 [CHRMN], 111322760 [CHRMN], 111322761 [CHRMN], 111333405 [CHRMN], 111331438 [CHRMN], 111333556 [CHRMN], 111332533 [CHRMN], 111320944 [CHRMN], 111320972 [CHRMN], 111340831 [CHRMN], 111333790 [CHRMN]).
- L-Adrenaline/L-Noradrenaline activates 111322940 [ADRA1A] group (111322940 [ADRA1A], 111330332 [ADRA1A], 111344042 [ADRA1A], 111327774 [ADRA1A], 111321801 [ADRA1D], 111339007 [ADRB1], 111339008 [ADRB1], 111339009 [ADRB1], 111332329 [ADRB1], 111338560 [ADRB1], 111332755 [ADRB1], 111327969 [ADRB1], 111327999 [ADRB1], 111346857 [ADRB1], 111338724 [ADRB1], 111332861 [ADRB1], 111319521 [ADRB1], 111347156 [ADRB1], 111327154 [ADRB2], 111332178 [ADRB2], 111331449 [ADRB2], 111331450 [ADRB2], 111335988 [ADRB3]).
- Dopamine activates 111344100 [DRD1] group (111344100 [DRD1], 111333397 [DRD1], 111338246 [DRD1], 111337565 [DRD1], 111330484 [DRD1], 111328628 [DRD1], 111332897 [DRD1], 111325778 [DRD1], 111326842 [DRD1], 111330296 [DRD1], 111333501 [DRD1], 111321104 [DRD1], 111330928 [DRD1], 111336513 [DRD1], 111333605 [DRD1], 111322525 [DRD1], 111340588 [DRD2], 111330923 [DRD3], 111336608 [DRD1N], 111331198 [DRD1N]).
- Anandamide/2-Arachidonoylglycerol activates 111335422 [CNR2].
- N-Acetylaspartylglutamate activates 111340545 [GRIN1] group (111340545 [GRIN1], 111322185 [GRIN1], 111322186 [GRIN1], 111326401 [GRIN1], 111329597 [GRIN1], 111329631 [GRIN1], 111328640 [GRIN1], 111325977 [GRIN1], 111334469 [GRIN1]).
- 4-Aminobutanoate activates 111325668 [GABRB] group (111325668 [GABRB], 111337255 [GABRB], 111341272 [GABRB], 111345611 [GABRB], 111330103 [GABRB], 111331234 [GABRB], 111331235 [GABRB], 111343444 [GABRB], 111331242 [GABRB], 111346883 [GABRB], 111330823 [GABRB], 111322489 [GABRB], 111325147 [GABRB], 111325168 [GABRB], 111322490 [GABRG], 111326675 [GABRR], 111335000 [GABRR], 111334999 [GABRR], 111326088 [GABRR]).
- Acetylcholine activates 111342349 [CHRNA1] group (111342349 [CHRNA1], 111333816 [CHRNA3], 111322769 [CHRNA7], 111340460 [CHRNA7], 111340464 [CHRNA7], 111327368 [CHRNB2], 111340462 [CHRNB3], 111338816 [CHRNB3]).
- Serotonin activates 111338758 [HTR1] group (111338758 [HTR1], 111330902 [HTR2], 111347274 [HTR4], 111344209 [HTR4], 111330244 [HTR4], 111330252 [HTR4], 111336651 [HTR4], 111335631 [HTR4], 111321253 [HTR4], 111334075 [HTR4], 111322842 [HTR7]).
- Histamine activates 111345298 [HRH2] group (111345298 [HRH2], 111338995 [HRH2], 111339958 [HRH2], 111343009 [HRH2], 111346366 [HRH2], 111323602 [HRH2], 111321752 [HRH2], 111324927 [HRH2], 111336306 [HRH2], 111320921 [HRH2], 111320923 [HRH2], 111324133 [HRH2], 111328305 [HRH2], 111328328 [HRH2], 111328348 [HRH2], 111339262 [HRH2], 111341235 [HRH2], 111345485 [HRH2], 111337568 [HRH2], 111338515 [HRH2], 111331557 [HRH2], 111331564 [HRH2], 111331578 [HRH2], 111321249 [HRH2], 111321282 [HRH2], 111327586 [HRH2], 111339740 [HRH2], 111339814 [HRH2], 111340779 [HRH2], 111329759 [HRH2], 111335055 [HRH2], 111335063 [HRH2], 111323629 [HRH2], 111345285 [HRH2], 111327858 [HRH2], 111329984 [HRH2], 111334294 [HRH2], 111326004 [HRH2], 111330245 [HRH2], 111330269 [HRH2], 111332402 [HRH2], 111333438 [HRH2], 111335600 [HRH2], 111321021 [HRH2], 111322065 [HRH2], 111324197 [HRH2], 111341311 [HRH2], 111343366 [HRH2], 111342609 [HRH2], 111347014 [HRH2], 111321314 [HRH2], 111321331 [HRH2], 111321341 [HRH2], 111322408 [HRH2], 111339823 [HRH2], 111328707 [HRH2], 111329778 [HRH2], 111331919 [HRH2], 111331932 [HRH2], 111322919 [HRH2], 111322933 [HRH2], 111321115 [HRH2], 111321116 [HRH2], 111336168 [HRH2], 111336179 [HRH2], 111339110 [HRH2], 111339114 [HRH2], 111342090 [HRH2], 111342129 [HRH2], 111331121 [HRH2], 111331131 [HRH2], 111330316 [HRH2], 111331437 [HRH2], 111321049 [HRH2], 111322129 [HRH2], 111322192 [HRH2], 111323215 [HRH2], 111331729 [HRH2], 111331765 [HRH2], 111342628 [HRH2], 111342629 [HRH2], 111327444 [HRH2], 111331677 [HRH2], 111331661 [HRH2], 111332738 [HRH2], 111332746 [HRH2], 111332778 [HRH2], 111335991 [HRH2], 111336001 [HRH2], 111345124 [HRH2], 111322463 [HRH2], 111323756 [HRH2], 111323759 [HRH2], 111326705 [HRH2], 111330922 [HRH2], 111336237 [HRH2], 111336244 [HRH2], 111327982 [HRH2], 111327993 [HRH2], 111331174 [HRH2], 111331202 [HRH2], 111334394 [HRH2], 111329345 [HRH2], 111340196 [HRH2], 111346579 [HRH2], 111340450 [HRH2], 111344572 [HRH2], 111331501 [HRH2], 111325462 [HRH2], 111331786 [HRH2], 111332871 [HRH2], 111342704 [HRH2], 111342705 [HRH2], 111343733 [HRH2], 111347180 [HRH2], 111328086 [HRH2], 111337976 [HRH2], 111332868 [HRH2], 111327587 [HRH2], 111324532 [HRH2], 111331921 [HRH2], 111323553 [HRH2], 111341318 [HRH2], 111325844 [HRH2], 111331228 [HRH2], 111340411 [HRH2], 111323881 [HRH2], 111336634 [HRH2], 111323043 [HRH2], 111331551 [HRH2], 111346145 [HRH2], 111324248 [HRH2]).
- Tyramine/Tryptamine/Octopamine activates 111340503 [TAAR]/111335090 [TAAR].
- ATP/UTP/ADP activates 111345319 [P2RX4]/111344838 [P2RX4].
- L-Glutamate activates 111330161 [GRIA3] group (111330161 [GRIA3], 111340545 [GRIN1], 111322185 [GRIN1], 111322186 [GRIN1], 111326401 [GRIN1], 111329597 [GRIN1], 111329631 [GRIN1], 111328640 [GRIN1], 111325977 [GRIN1], 111334469 [GRIN1]).
- L-Aspartate activates 111330161 [GRIA3] group.
- L-Cysteate activates 111330161 [GRIA3] group.
- L-Homocysteic acid activates 111330161 [GRIA3] group.
- Melatonin activates 111327597 [MTNR1A] group (111327597 [MTNR1A], 111338835 [MTNR1A], 111328150 [MTNR1A], 111331377 [MTNR1A], 111336894 [MTNR1A], 111341835 [MTNR1A], 111321106 [MTNR1A], 111322756 [MTNR1A], 111345460 [MTNR1A], 111331461 [MTNR1A], 111333909 [MTNR1A], 111341571 [MTNR1A], 111344413 [MTNR1B], 111333635 [MTNR1B], 111333646 [MTNR1B], 111346406 [MTNR1B], 111339953 [MTNR1B], 111346229 [MTNR1B], 111322640 [MTNR1B], 111330476 [MTNR1B], 111338567 [GPR50], 111338578 [GPR50], 111337646 [GPR50], 111337647 [GPR50], 111333492 [GPR50], 111320954 [GPR50], 111323044 [GPR50], 111336906 [GPR50], 111321144 [GPR50], 111319029 [GPR50], 111343146 [GPR50], 111344213 [GPR50], 111345341 [GPR50], 111329833 [GPR50], 111339477 [GPR50], 111337673 [GPR50], 111329560 [GPR50]).
- 1-Acyl-sn-glycerol 3-phosphate activates 111337950 [LPAR1]/111333452 [LPAR1]/111329595 [LPAR3].
- Glycine activates 111331321 [GLRA1]/111331360 [GLRA1].
- beta-Alanine activates 111331321 [GLRA1]/111331360 [GLRA1].
- Taurine activates 111331321 [GLRA1]/111331360 [GLRA1].
- Morphine activates 111327968 [OPRK1].
- Endomorphin-1/Endomorphin-2 activates 111327968 [OPRK1].
- Prostaglandin E2 activates 111329491 [PTGER4].
- Sphingosine 1-phosphate/Sphinganine 1-phosphate activates 111337567 [S1PR1] group (111337567 [S1PR1], 111327603 [S1PR1], 111326845 [S1PR1], 111334760 [S1PR1], 111337863 [S1PR1], 111331962 [S1PR1]).
- Porphyrin activates 111344887 [TSPO].
- Prostaglandin I2 activates 111336302 [PTGIR].
- L-Glutamate/L-Aspartate/L-Cysteate activates 111325905 [GRM3] group (111325905 [GRM3], 111340388 [GRM3], 111329867 [GRM3], 111339108 [GRM3], 111329901 [GRM3], 111325148 [GRM8]).
- Adenosine activates 111343166 [ADORA1] group (111343166 [ADORA1], 111338327 [ADORA1], 111331397 [ADORA1], 111341316 [ADORA1], 111341317 [ADORA1], 111328895 [ADORA2A], 111327130 [ADORA2A], 111332403 [ADORA2A], 111336625 [ADORA2A], 111330896 [ADORA2A], 111331396 [ADORA2A], 111334853 [ADORA2A], 111326713 [ADORA2A], 111329629 [ADORA2A], 111322472 [ADORA2A], 111326811 [ADORA2B], 111323385 [ADORA3], 111322425 [ADORA3], 111324779 [ADORA3], 111346070 [ADORA3]).
- 4-Aminobutanoate activates 111322554 [GABBR] group (111322554 [GABBR], 111326743 [GABBR], 111341324 [GABBR], 111328075 [GABBR], 111338537 [GABBR], 111336658 [GABBR], 111341689 [GABBR], 111324032 [GABBR], 111325186 [GABBR], 111333666 [GABBR], 111327509 [GABBR], 111329524 [GABBR], 111327608 [GABBR], 111329756 [GABBR], 111322391 [GABBR], 111328722 [GABBR], 111322502 [GABBR], 111324031 [GABBR]).
- Progesterone activates 111321910 [PGRMC1_2]/111344578 [PGRMC1_2].
- Progesterone activates 111321910 [PGRMC1_2]/111344578 [PGRMC1_2].

[Genes]
- 111332823: adenosine receptor A1-like [K04134]
- 111322252: trace amine-associated receptor 9-like [K04134]
- 111325413: adenosine receptor A2b-like [K04134]
- 111327595: trace amine-associated receptor 9-like [K04134]
- 111327786: adenosine receptor A2a-like [K04134]
- 111342258: melanocyte-stimulating hormone receptor-like [K04134]
- 111330006: 5-hydroxytryptamine receptor 1B-like [K04134]
- 111322698: adenosine receptor A3-like [K04134]
- 111322759: trace amine-associated receptor 7b-like [K04134]
- 111322760: trace amine-associated receptor 1-like [K04134]
- 111322761: melanocyte-stimulating hormone receptor-like [K04134]
- 111333405: trace amine-associated receptor 6-like [K04134]
- 111331438: 5-hydroxytryptamine receptor 4-like [K04134]
- 111333556: beta-2 adrenergic receptor-like [K04134]
- 111332533: melanocortin receptor 4-like [K04134]
- 111320944: adenosine receptor A2b-like [K04134]
- 111320972: melanocyte-stimulating hormone receptor-like [K04134]
- 111340831: adenosine receptor A3-like [K04134]
- 111333790: beta-1 adrenergic receptor-like [K04134]
- 111322940: alpha-1A adrenergic receptor-like [K04135]
- 111330332: probable G-protein coupled receptor No9 [K04135]
- 111344042: 5-hydroxytryptamine receptor 1D-like [K04135]
- 111327774: probable G-protein coupled receptor No9 [K04135]
- 111321801: alpha-1D adrenergic receptor-like [K04137]
- 111339007: dopamine receptor 2-like [K04141]
- 111339008: beta-1 adrenergic receptor-like [K04141]
- 111339009: beta-1 adrenergic receptor-like [K04141]
- 111332329: probable G-protein coupled receptor No9 [K04141]
- 111338560: beta-1 adrenergic receptor-like [K04141]
- 111332755: 5-hydroxytryptamine receptor 1B-like [K04141]
- 111327969: dopamine D2-like receptor [K04141]
- 111327999: beta-1 adrenergic receptor-like [K04141]
- 111346857: octopamine receptor Oamb-like [K04141]
- 111338724: muscarinic acetylcholine receptor M5-like [K04141]
- 111332861: alpha-2A adrenergic receptor-like [K04141]
- 111319521: dopamine D2-like receptor [K04141]
- 111347156: beta-1 adrenergic receptor-like [K04141]
- 111327154: beta-2 adrenergic receptor-like [K04142]
- 111332178: octopamine receptor Oamb-like [K04142]
- 111331449: beta-2 adrenergic receptor-like [K04142]
- 111331450: beta-2 adrenergic receptor-like [K04142]
- 111335988: beta-3 adrenergic receptor-like [K04143]
- 111344100: D(2) dopamine receptor A-like [K04144]
- 111333397: D(1) dopamine receptor-like [K04144]
- 111338246: probable G-protein coupled receptor No9 [K04144]
- 111337565: D(1A) dopamine receptor-like [K04144]
- 111330484: D(1A) dopamine receptor-like [K04144]
- 111328628: dopamine receptor 2-like [K04144]
- 111332897: D(1) dopamine receptor-like [K04144]
- 111325778: beta-2 adrenergic receptor-like [K04144]
- 111326842: probable G-protein coupled receptor No18 [K04144]
- 111330296: melanopsin-like [K04144]
- 111333501: dopamine receptor 2-like [K04144]
- 111321104: tyramine receptor 1-like [K04144]
- 111330928: bombesin receptor subtype-3-like [K04144]
- 111336513: 5-hydroxytryptamine receptor 1A-like [K04144]
- 111333605: octopamine receptor 1-like [K04144]
- 111322525: G-protein coupled receptor 161-like [K04144]
- 111340588: adenosine receptor A2b-like [K04145]
- 111330923: probable G-protein coupled receptor 52 [K04146]
- 111336608: alpha-1D adrenergic receptor-like [K04148]
- 111331198: dopamine receptor 4-like [K04148]
- 111345298: uncharacterized protein LOC111345298 [K04150]
- 111338995: histamine H2 receptor-like [K04150]
- 111339958: dopamine receptor 2-like [K04150]
- 111343009: histamine H2 receptor-like [K04150]
- 111346366: histamine H2 receptor-like [K04150]
- 111323602: adenosine receptor A3-like [K04150]
- 111321752: trace amine-associated receptor 7a-like [K04150]
- 111324927: histamine H2 receptor-like [K04150]
- 111336306: histamine H2 receptor-like [K04150]
- 111320921: histamine H2 receptor-like [K04150]
- 111320923: octopamine receptor 1-like [K04150]
- 111324133: adenosine receptor A2b-like [K04150]
- 111328305: histamine H2 receptor-like [K04150]
- 111328328: muscarinic acetylcholine receptor M1-like [K04150]
- 111328348: tyramine receptor Ser-2-like [K04150]
- 111339262: alpha-2Da adrenergic receptor-like [K04150]
- 111341235: melatonin receptor type 1B-B-like [K04150]
- 111345485: histamine H2 receptor-like [K04150]
- 111337568: adenosine receptor A2a-like [K04150]
- 111338515: histamine H2 receptor-like [K04150]
- 111331557: histamine H2 receptor-like [K04150]
- 111331564: histamine H2 receptor-like [K04150]
- 111331578: 5-hydroxytryptamine receptor 1-like [K04150]
- 111321249: histamine H2 receptor-like [K04150]
- 111321282: D(1)-like dopamine receptor [K04150]
- 111327586: histamine H2 receptor-like [K04150]
- 111339740: octopamine receptor 1-like [K04150]
- 111339814: D(1)-like dopamine receptor [K04150]
- 111340779: D(2) dopamine receptor-like [K04150]
- 111329759: histamine H2 receptor-like [K04150]
- 111335055: tyramine receptor 1-like [K04150]
- 111335063: trace amine-associated receptor 7d-like [K04150]
- 111323629: 5-hydroxytryptamine receptor 1A-alpha-like [K04150]
- 111345285: histamine H2 receptor-like [K04150]
- 111327858: alpha-1A adrenergic receptor-like [K04150]
- 111329984: histamine H2 receptor-like [K04150]
- 111334294: dopamine receptor 2-like isoform X1 [K04150]
- 111326004: histamine H2 receptor-like [K04150]
- 111330245: adenosine receptor A2a-like [K04150]
- 111330269: histamine H2 receptor-like [K04150]
- 111332402: adenosine receptor A1-like [K04150]
- 111333438: lysophosphatidic acid receptor 1-A-like [K04150]
- 111335600: histamine H2 receptor-like [K04150]
- 111321021: octopamine receptor-like [K04150]
- 111322065: octopamine receptor-like [K04150]
- 111324197: histamine H2 receptor-like [K04150]
- 111341311: adenosine receptor A3-like [K04150]
- 111343366: histamine H2 receptor-like [K04150]
- 111342609: histamine H2 receptor-like [K04150]
- 111347014: histamine H2 receptor-like [K04150]
- 111321314: histamine H2 receptor-like [K04150]
- 111321331: octopamine receptor 1-like [K04150]
- 111321341: adenosine receptor A2a-like [K04150]
- 111322408: histamine H2 receptor-like [K04150]
- 111339823: adenosine receptor A3-like [K04150]
- 111328707: histamine H2 receptor-like [K04150]
- 111329778: probable G-protein coupled receptor No9 [K04150]
- 111331919: 5-hydroxytryptamine receptor 1A-like [K04150]
- 111331932: histamine H2 receptor-like [K04150]
- 111322919: octopamine receptor 1-like [K04150]
- 111322933: histamine H2 receptor-like [K04150]
- 111321115: histamine H2 receptor-like [K04150]
- 111321116: octopamine receptor-like [K04150]
- 111336168: melatonin receptor type 1A-like [K04150]
- 111336179: trace amine-associated receptor 7d-like [K04150]
- 111339110: histamine H2 receptor-like [K04150]
- 111339114: D(2)-like dopamine receptor [K04150]
- 111342090: histamine H2 receptor-like [K04150]
- 111342129: adenosine receptor A2a-like [K04150]
- 111331121: dopamine receptor 2-like [K04150]
- 111331131: histamine H2 receptor-like [K04150]
- 111330316: alpha-1A adrenergic receptor-like [K04150]
- 111331437: histamine H2 receptor-like [K04150]
- 111321049: adenosine receptor A2b-like [K04150]
- 111322129: trace amine-associated receptor 1-like [K04150]
- 111322192: histamine H2 receptor-like [K04150]
- 111323215: 5-hydroxytryptamine receptor 6-like [K04150]
- 111331729: uncharacterized protein LOC111331729 [K04150]
- 111331765: uncharacterized protein LOC111331765 [K04150]
- 111342628: histamine H2 receptor-like [K04150]
- 111342629: histamine H2 receptor-like [K04150]
- 111327444: alpha-2A adrenergic receptor-like [K04150]
- 111331677: D(2) dopamine receptor-like [K04150]
- 111331661: D(4) dopamine receptor-like [K04150]
- 111332738: alpha-2Da adrenergic receptor-like [K04150]
- 111332746: alpha-2B adrenergic receptor-like [K04150]
- 111332778: histamine H2 receptor-like [K04150]
- 111335991: octopamine receptor beta-2R-like [K04150]
- 111336001: octopamine receptor Oamb-like [K04150]
- 111345124: adenosine receptor A2b-like [K04150]
- 111322463: adenosine receptor A1-like [K04150]
- 111323756: dopamine receptor 4-like [K04150]
- 111323759: trace amine-associated receptor 7b-like [K04150]
- 111326705: histamine H2 receptor-like [K04150]
- 111330922: histamine H2 receptor-like [K04150]
- 111336237: histamine H2 receptor-like [K04150]
- 111336244: histamine H2 receptor-like [K04150]
- 111327982: adenosine receptor A1-like [K04150]
- 111327993: octopamine receptor 1-like [K04150]
- 111331174: 5-hydroxytryptamine receptor 1A-beta-like [K04150]
- 111331202: 5-hydroxytryptamine receptor 1A-beta-like [K04150]
- 111334394: histamine H2 receptor-like [K04150]
- 111329345: histamine H2 receptor-like [K04150]
- 111340196: alpha-2Da adrenergic receptor-like [K04150]
- 111346579: octopamine receptor 1-like [K04150]
- 111340450: histamine H2 receptor-like [K04150]
- 111344572: beta-3 adrenergic receptor-like [K04150]
- 111331501: somatostatin receptor type 4-like [K04150]
- 111325462: histamine H2 receptor-like [K04150]
- 111331786: octopamine receptor beta-2R-like [K04150]
- 111332871: octopamine receptor beta-2R-like [K04150]
- 111342704: histamine H1 receptor-like [K04150]
- 111342705: histamine H1 receptor-like [K04150]
- 111343733: 5-hydroxytryptamine receptor 1-like [K04150]
- 111347180: adrenocorticotropic hormone receptor-like [K04150]
- 111328086: adenosine receptor A3-like [K04150]
- 111337976: adenosine receptor A3-like [K04150]
- 111332868: 5-hydroxytryptamine receptor 7-like [K04150]
- 111327587: beta-4C adrenergic receptor-like [K04150]
- 111324532: trace amine-associated receptor 7h-like [K04150]
- 111331921: alpha-2A adrenergic receptor-like [K04150]
- 111323553: D(2) dopamine receptor-like [K04150]
- 111341318: adenosine receptor A1-like [K04150]
- 111325844: histamine H1 receptor-like [K04150]
- 111331228: histamine H2 receptor-like [K04150]
- 111340411: adenosine receptor A3-like [K04150]
- 111323881: octopamine receptor-like [K04150]
- 111336634: histamine H2 receptor-like [K04150]
- 111323043: histamine H2 receptor-like [K04150]
- 111331551: alpha-2Db adrenergic receptor-like [K04150]
- 111346145: adenosine receptor A3-like [K04150]
- 111324248: histamine H2 receptor-like [K04150]
- 111338758: octopamine receptor 1-like [K04153]
- 111330902: octopamine receptor beta-3R-like [K04157]
- 111347274: kappa-type opioid receptor-like [K04160]
- 111344209: 5-hydroxytryptamine receptor 4-like [K04160]
- 111330244: tyramine receptor Ser-2-like [K04160]
- 111330252: trace amine-associated receptor 8b-like [K04160]
- 111336651: LOW QUALITY PROTEIN: alpha-2C adrenergic receptor-like [K04160]
- 111335631: 5-hydroxytryptamine receptor 4-like [K04160]
- 111321253: G-protein coupled receptor 161-like [K04160]
- 111334075: 5-hydroxytryptamine receptor 1A-like [K04160]
- 111322842: D(2) dopamine receptor-like [K04163]
- 111340503: trace amine-associated receptor 7d-like [K05051]
- 111335090: trace amine-associated receptor 8b-like [K05051]
- 111322305: RYamide receptor-like [K04194]
- 111326606: substance-K receptor-like [K04194]
- 111346811: substance-K receptor-like [K04194]
- 111328102: growth hormone secretagogue receptor type 1-like [K04194]
- 111338754: neuropeptide Y receptor type 1-like [K04194]
- 111322301: RYamide receptor-like [K04194]
- 111322303: RYamide receptor-like [K04194]
- 111335742: octopamine receptor 1-like [K04194]
- 111339810: trace amine-associated receptor 1-like [K04230]
- 111319621: probable G-protein coupled receptor 19 [K04230]
- 111339333: neuromedin-U receptor 2-like [K04230]
- 111336928: galanin receptor type 1-like [K04230]
- 111323682: galanin receptor type 1-like [K04230]
- 111324808: somatostatin receptor type 5-like [K04230]
- 111323996: galanin receptor type 1-like [K04230]
- 111326448: galanin receptor type 1-like [K04230]
- 111344047: RYamide receptor-like [K04230]
- 111324575: neuropeptide F receptor-like [K04230]
- 111342773: 5-hydroxytryptamine receptor 2B-like [K04230]
- 111325271: adenosine receptor A1-like [K04231]
- 111343024: allatostatin-A receptor-like [K04231]
- 111337353: neuropeptides capa receptor-like [K04231]
- 111327372: galanin receptor type 2-like [K04231]
- 111331416: neuropeptide FF receptor 2-like [K04231]
- 111331694: C-C chemokine receptor type 1-like [K04231]
- 111329049: apelin receptor A-like [K04231]
- 111329065: apelin receptor B-like [K04231]
- 111332286: rhodopsin, GQ-coupled-like [K04231]
- 111337782: allatostatin-A receptor-like [K04231]
- 111322572: phe13-bombesin receptor-like [K04231]
- 111336800: type-2 angiotensin II receptor-like [K04231]
- 111343533: adenosine receptor A3-like [K04232]
- 111334529: galanin receptor type 1-like [K04232]
- 111334573: adenosine receptor A3-like [K04232]
- 111333029: melanocyte-stimulating hormone receptor-like isoform X1 [K04199]
- 111328204: melanocyte-stimulating hormone receptor-like isoform X1 [K04199]
- 111327811: melanocortin receptor 4-like [K04201]
- 111327868: melanocortin receptor 3-like [K04201]
- 111320985: melanocortin receptor 3-like [K04201]
- 111330804: growth hormone secretagogue receptor type 1-like [K04201]
- 111331766: melanocortin receptor 4-like [K04202]
- 111333403: adenosine receptor A3-like [K04202]
- 111346611: melanocortin receptor 4-like [K04202]
- 111335970: melanocortin receptor 4-like [K04202]
- 111336278: melanocortin receptor 4-like [K04202]
- 111321221: histamine H2 receptor-like [K04202]
- 111333414: melanocyte-stimulating hormone receptor-like [K04203]
- 111346621: melanocortin receptor 5-like [K04203]
- 111329235: adenosine receptor A2a-like [K04203]
- 111330324: melanocortin receptor 5-like [K04203]
- 111334391: melanocyte-stimulating hormone receptor-like [K04203]
- 111327580: melanocyte-stimulating hormone receptor-like [K04203]
- 111341045: melanocortin receptor 5-like [K04203]
- 111343466: histamine H2 receptor-like [K04203]
- 111324124: 5-hydroxytryptamine receptor 2A-like [K05052]
- 111324145: adenosine receptor A2b-like isoform X1 [K05052]
- 111328085: neuromedin-U receptor 2-like [K05053]
- 111337248: neuromedin-U receptor 2-like [K05053]
- 111327605: neuromedin-U receptor 2-like [K05053]
- 111329272: neuromedin-U receptor 2-like [K05053]
- 111337914: adrenocorticotropic hormone receptor-like [K05053]
- 111329051: neuromedin-U receptor 2-like [K05053]
- 111328826: gastrin/cholecystokinin type B receptor-like [K04240]
- 111342482: galanin receptor type 1-like [K04240]
- 111328151: neuropeptide FF receptor 1-like [K04240]
- 111335624: neuropeptide FF receptor 1-like [K04240]
- 111321929: neuropeptide FF receptor 1-like [K04240]
- 111327214: prolactin-releasing peptide receptor-like [K04240]
- 111335754: galanin receptor type 1-like [K04240]
- 111335760: galanin receptor type 1-like [K04240]
- 111335763: galanin receptor type 1-like [K04240]
- 111320404: neuropeptide FF receptor 1-like [K04240]
- 111342123: neuropeptide FF receptor 1-like [K04240]
- 111338287: orexin receptor type 2-like [K08375]
- 111338302: neuropeptide FF receptor 1-like [K08375]
- 111343308: neuropeptide FF receptor 2-like [K08375]
- 111343310: neuropeptide FF receptor 2-like [K08375]
- 111343316: gonadotropin-releasing hormone receptor-like [K08375]
- 111331057: substance-K receptor-like isoform X1 [K08375]
- 111332129: neuropeptide FF receptor 2-like [K08375]
- 111337330: neuropeptide FF receptor 2-like [K08375]
- 111346721: neuropeptide SIFamide receptor-like [K08375]
- 111331128: trissin receptor-like isoform X1 [K08375]
- 111345602: neuropeptide FF receptor 2-like [K08375]
- 111324840: probable G-protein coupled receptor 83 [K08375]
- 111324855: orexin receptor type 2-like [K08375]
- 111324857: orexin receptor type 2-like [K08375]
- 111329025: prolactin-releasing peptide receptor-like [K08375]
- 111335481: neuropeptide SIFamide receptor-like [K08375]
- 111323826: substance-K receptor-like [K08375]
- 111323838: neuropeptide FF receptor 2-like [K08375]
- 111321796: probable G-protein coupled receptor 83 [K08375]
- 111326014: neuropeptide SIFamide receptor-like [K08375]
- 111326039: neuropeptide SIFamide receptor-like [K08375]
- 111328112: allatostatin-A receptor-like [K08375]
- 111331376: neuropeptide FF receptor 2-like [K08375]
- 111335622: RYamide receptor-like isoform X1 [K08375]
- 111341587: RYamide receptor-like [K08375]
- 111323952: galanin receptor type 1-like [K08375]
- 111331381: galanin receptor type 1-like [K08375]
- 111335681: neuropeptide SIFamide receptor-like [K08375]
- 111345938: RYamide receptor-like [K08375]
- 111335758: gastrin-releasing peptide receptor-like [K08375]
- 111338732: octopamine receptor Oamb-like [K08375]
- 111322015: octopamine receptor Oamb-like [K08375]
- 111332619: neuropeptide SIFamide receptor-like [K08375]
- 111338824: delta-type opioid receptor-like [K08375]
- 111327354: neuropeptide FF receptor 2-like [K08375]
- 111324293: uncharacterized protein LOC111324293 [K08375]
- 111324339: neuropeptide FF receptor 2-like [K08375]
- 111324345: RYamide receptor-like [K08375]
- 111324350: substance-P receptor-like [K08375]
- 111326424: neuropeptide FF receptor 2-like isoform X1 [K08375]
- 111338878: histamine H2 receptor-like [K08375]
- 111321262: neuropeptide FF receptor 2-like [K08375]
- 111321263: neuropeptide FF receptor 2-like isoform X1 [K08375]
- 111340082: neuropeptide FF receptor 2-like [K08375]
- 111344206: neuropeptide SIFamide receptor-like isoform X1 [K08375]
- 111344211: orexin receptor type 2-like [K08375]
- 111345322: neuropeptide SIFamide receptor-like [K08375]
- 111345325: neuropeptide SIFamide receptor-like [K08375]
- 111326704: neuropeptide FF receptor 2-like [K08375]
- 111331978: gastrin/cholecystokinin type B receptor-like [K08375]
- 111331733: RYamide receptor-like [K08375]
- 111327548: neuropeptide SIFamide receptor-like [K08375]
- 111322456: somatostatin receptor type 4-like [K08375]
- 111324754: neuropeptide FF receptor 1-like [K08375]
- 111337499: RYamide receptor-like [K08375]
- 111346898: trace amine-associated receptor 1-like [K08375]
- 111342577: neuropeptide FF receptor 2-like [K08375]
- 111338305: neuropeptide SIFamide receptor-like [K04204]
- 111322556: tachykinin-like peptides receptor 86C [K04204]
- 111344212: neuropeptide Y receptor type 1-like [K04204]
- 111328141: neuropeptide Y receptor type 1-like [K04204]
- 111328142: neuropeptide FF receptor 2-like [K04204]
- 111329050: neuropeptide Y receptor type 1-like [K04204]
- 111341793: neuropeptide Y receptor type 2-like [K04205]
- 111333647: melatonin receptor type 1A-like [K04206]
- 111337062: neuropeptide Y receptor type 6-like [K04208]
- 111327356: neuropeptide Y receptor type 6-like [K04208]
- 111322441: probable G-protein coupled receptor 83 [K04210]
- 111324435: RYamide receptor-like [K04210]
- 111327968: adenosine receptor A1-like [K04214]
- 111329048: C-X-C chemokine receptor type 1-like [K08378]
- 111342263: trissin receptor-like isoform X1 [K08378]
- 111342818: pyroglutamylated RFamide peptide receptor-like [K08378]
- 111342916: growth hormone secretagogue receptor type 1-like [K08378]
- 111322162: orexin receptor type 2-like [K04239]
- 111321091: orexin receptor type 2-like [K04239]
- 111338767: orexin receptor type 2-like [K04239]
- 111337974: somatostatin receptor type 1-like [K04217]
- 111328937: muscarinic acetylcholine receptor M2-like [K04217]
- 111330267: somatostatin receptor type 5-like [K04218]
- 111335597: trace amine-associated receptor 1-like [K04218]
- 111335598: somatostatin receptor type 2-like [K04218]
- 111339340: somatostatin receptor type 5-like [K04218]
- 111329271: neuropeptide Y receptor type 2-like [K04218]
- 111320347: adenosine receptor A3-like [K04218]
- 111328096: adenosine receptor A2b-like [K04218]
- 111326307: tachykinin-like peptides receptor 86C [K04219]
- 111327785: prolactin-releasing peptide receptor-like [K04219]
- 111333454: histamine H2 receptor-like [K04219]
- 111321613: neuropeptide Y receptor type 6-like [K04219]
- 111346904: alpha-2A adrenergic receptor-like isoform X1 [K04219]
- 111323877: melatonin receptor type 1A-like [K04220]
- 111337603: tachykinin-like peptides receptor 86C [K04220]
- 111333442: histamine H2 receptor-like [K04221]
- 111342335: somatostatin receptor type 5-like [K04221]
- 111340562: somatostatin receptor type 5-like [K04221]
- 111335636: trissin receptor-like [K04221]
- 111327390: adenosine receptor A3-like [K04221]
- 111320283: histamine H2 receptor-like [K04221]
- 111342425: somatostatin receptor type 5-like [K04221]
- 111341699: neuropeptide FF receptor 2-like [K04221]
- 111336254: somatostatin receptor type 5-like [K04221]
- 111330010: somatostatin receptor type 5-like [K04221]
- 111337900: substance-P receptor-like [K04222]
- 111333168: substance-P receptor-like [K04222]
- 111326435: octopamine receptor 1-like [K04222]
- 111326301: allatostatin-A receptor-like [K04223]
- 111320173: neuropeptide FF receptor 1-like [K04223]
- 111338739: neuropeptide SIFamide receptor-like [K04223]
- 111338976: substance-K receptor-like [K04223]
- 111342256: substance-K receptor-like isoform X1 [K04223]
- 111333626: substance-K receptor-like isoform X1 [K04223]
- 111333653: substance-P receptor-like [K04223]
- 111333970: substance-P receptor-like [K04223]
- 111323637: pyroglutamylated RFamide peptide receptor-like [K04223]
- 111319628: substance-K receptor-like [K04223]
- 111324736: pyroglutamylated RFamide peptide receptor-like [K04223]
- 111331375: allatostatin-A receptor-like [K04223]
- 111333447: substance-K receptor-like [K04223]
- 111333456: neuromedin-K receptor-like [K04223]
- 111322061: substance-P receptor-like [K04223]
- 111331633: substance-K receptor-like [K04223]
- 111321120: neuropeptide FF receptor 1-like [K04223]
- 111324785: trissin receptor-like [K04223]
- 111324798: neuropeptide FF receptor 2-like [K04223]
- 111324295: substance-P receptor-like [K04223]
- 111324338: neuropeptide FF receptor 2-like [K04223]
- 111326436: galanin receptor type 1-like [K04223]
- 111345335: adenosine receptor A3-like [K04223]
- 111345336: substance-K receptor-like [K04223]
- 111339358: substance-K receptor-like [K04223]
- 111324820: pyroglutamylated RFamide peptide receptor-like [K04223]
- 111329835: delta-type opioid receptor-like [K04223]
- 111330945: substance-K receptor-like [K04223]
- 111335465: substance-K receptor-like [K04223]
- 111343477: substance-K receptor-like [K04223]
- 111338718: neuropeptide FF receptor 2-like [K04223]
- 111338771: substance-K receptor-like [K04223]
- 111329675: substance-K receptor-like [K04223]
- 111327604: neuropeptide FF receptor 2-like [K04223]
- 111339120: neuropeptide FF receptor 2-like [K04223]
- 111328817: neuropeptide FF receptor 1-like [K04223]
- 111342495: substance-K receptor-like [K04223]
- 111333718: delta-type opioid receptor-like [K04223]
- 111328952: muscarinic acetylcholine receptor M3-like [K04224]
- 111342262: neuropeptide FF receptor 2-like [K04224]
- 111342264: pyroglutamylated RFamide peptide receptor-like isoform X1 [K04224]
- 111343297: tachykinin-like peptides receptor 86C [K04224]
- 111333963: RYamide receptor-like [K04224]
- 111328917: adenosine receptor A2a-like [K04224]
- 111333201: substance-P receptor-like [K04224]
- 111338346: neuromedin-K receptor-like [K04224]
- 111343367: 5-hydroxytryptamine receptor 1F-like [K04224]
- 111336891: neuromedin-K receptor-like [K04224]
- 111324800: tachykinin-like peptides receptor 86C [K04224]
- 111326457: tachykinin-like peptides receptor 86C [K04224]
- 111324818: allatostatin-A receptor-like [K04224]
- 111338182: rhodopsin, GQ-coupled-like [K04224]
- 111338768: probable G-protein coupled receptor 83 [K04224]
- 111327572: substance-P receptor-like [K04224]
- 111329254: tachykinin-like peptides receptor 86C [K04224]
- 111320077: CUB and peptidase domain-containing protein 1-like [K01312; EC 3.4.21.4]
- 111336129: CUB and peptidase domain-containing protein 2-like [K01312; EC 3.4.21.4]
- 111320628: testisin-like [K01312; EC 3.4.21.4]
- 111323797: transmembrane protease serine 9-like [K01312; EC 3.4.21.4]
- 111331229: CUB and peptidase domain-containing protein 2-like [K01312; EC 3.4.21.4]
- 111328207: prothrombin-like [K01312; EC 3.4.21.4]
- 111323597: RYamide receptor-like isoform X1 [K04314]
- 111339230: prolactin-releasing peptide receptor-like [K04314]
- 111339347: prolactin-releasing peptide receptor-like [K04314]
- 111320027: prolactin-releasing peptide receptor-like [K04314]
- 111322451: prolactin-releasing peptide receptor-like [K04314]
- 111324576: galanin receptor type 1-like [K04314]
- 111326683: G-protein coupled receptor 54-like [K04314]
- 111335482: prolactin-releasing peptide receptor-like [K04314]
- 111347157: D(3) dopamine receptor-like [K04314]
- 111327611: probable glycoprotein hormone G-protein coupled receptor [K04249]
- 111342307: probable glycoprotein hormone G-protein coupled receptor [K04249]
- 111347013: probable glycoprotein hormone G-protein coupled receptor [K04249]
- 111329491: prostaglandin E2 receptor EP4 subtype-like isoform X1 [K04261]
- 111336302: prostacyclin receptor-like [K04263]
- 111343166: adenosine receptor A1-like [K04265]
- 111338327: cannabinoid receptor type 1B-like [K04265]
- 111331397: adenosine receptor A1-like [K04265]
- 111341316: adenosine receptor A1-like [K04265]
- 111341317: adenosine receptor A1-like [K04265]
- 111328895: adenosine receptor A3-like [K04266]
- 111327130: histamine H2 receptor-like [K04266]
- 111332403: octopamine receptor-like [K04266]
- 111336625: adenosine receptor A3-like [K04266]
- 111330896: histamine H2 receptor-like [K04266]
- 111331396: adenosine receptor A2a-like [K04266]
- 111334853: dopamine D2-like receptor [K04266]
- 111326713: adenosine receptor A2a-like [K04266]
- 111329629: adenosine receptor A3-like [K04266]
- 111322472: adenosine receptor A3-like [K04266]
- 111326811: adenosine receptor A2b-like [K04267]
- 111323385: melanocyte-stimulating hormone receptor-like [K04268]
- 111322425: adenosine receptor A3-like [K04268]
- 111324779: histamine H2 receptor-like [K04268]
- 111346070: melanocyte-stimulating hormone receptor-like [K04268]
- 111335422: cannabinoid receptor type 1B-like isoform X1 [K04278]
- 111327597: melatonin receptor type 1A-like [K04285]
- 111338835: octopamine receptor 1-like [K04285]
- 111328150: melatonin receptor type 1A-like [K04285]
- 111331377: melatonin receptor type 1C-like [K04285]
- 111336894: rhodopsin, GQ-coupled-like [K04285]
- 111341835: melatonin receptor type 1B-B-like [K04285]
- 111321106: octopamine receptor 1-like [K04285]
- 111322756: melatonin receptor type 1B-B-like [K04285]
- 111345460: melatonin receptor type 1A-A-like [K04285]
- 111331461: melatonin receptor type 1A-like [K04285]
- 111333909: melatonin receptor type 1A-like [K04285]
- 111341571: melatonin receptor type 1C-like [K04285]
- 111344413: melatonin receptor type 1B-B-like [K04286]
- 111333635: melatonin receptor type 1C-like [K04286]
- 111333646: G protein-coupled receptor 161-like [K04286]
- 111346406: melatonin receptor type 1B-like [K04286]
- 111339953: melanopsin-like [K04286]
- 111346229: melatonin receptor type 1A-like [K04286]
- 111322640: melatonin receptor type 1B-like [K04286]
- 111330476: melatonin receptor type 1B-like [K04286]
- 111338567: 5-hydroxytryptamine receptor 1A-like [K04287]
- 111338578: melatonin-related receptor-like [K04287]
- 111337646: melatonin-related receptor-like [K04287]
- 111337647: melatonin-related receptor-like [K04287]
- 111333492: beta-1 adrenergic receptor-like [K04287]
- 111320954: beta-2 adrenergic receptor-like [K04287]
- 111323044: melatonin receptor type 1B-B-like [K04287]
- 111336906: beta-3 adrenergic receptor-like [K04287]
- 111321144: LOW QUALITY PROTEIN: melatonin-related receptor-like [K04287]
- 111319029: alpha-2Db adrenergic receptor-like [K04287]
- 111343146: rhodopsin-like [K04287]
- 111344213: histamine H2 receptor-like [K04287]
- 111345341: kappa-type opioid receptor-like [K04287]
- 111329833: melatonin receptor type 1B-B-like [K04287]
- 111339477: D(2)-like dopamine receptor [K04287]
- 111337673: melatonin receptor type 1B-B-like [K04287]
- 111329560: melatonin receptor type 1B-B-like [K04287]
- 111337950: adenosine receptor A2a-like [K04289]
- 111333452: sphingosine 1-phosphate receptor 1-like [K04289]
- 111329595: trace amine-associated receptor 7f-like [K04294]
- 111337567: adenosine receptor A3-like [K04288]
- 111327603: histamine H2 receptor-like [K04288]
- 111326845: tyramine receptor tyra-2-like [K04288]
- 111334760: follicle-stimulating hormone receptor-like [K04288]
- 111337863: sphingosine 1-phosphate receptor 1-like [K04288]
- 111331962: adenosine receptor A1-like [K04288]
- 111324649: relaxin receptor 2-like [K04307]
- 111330288: G-protein coupled receptor GRL101-like isoform X1 [K04307]
- 111335716: LOW QUALITY PROTEIN: uncharacterized protein LOC111335716 [K04307]
- 111344969: G-protein coupled receptor GRL101-like [K04307]
- 111347088: uncharacterized protein LOC111347088 [K04307]
- 111344860: G-protein coupled receptor GRL101-like [K04307]
- 111339332: relaxin-3 receptor 1-like [K08397]
- 111319304: LOW QUALITY PROTEIN: adhesion G-protein coupled receptor D1-like [K04578]
- 111335333: adhesion G-protein coupled receptor D1-like [K04578]
- 111336674: calcitonin gene-related peptide type 1 receptor-like [K04578]
- 111346143: adhesion G-protein coupled receptor D1-like [K04578]
- 111337040: adhesion G-protein coupled receptor D1-like [K04578]
- 111335166: latrophilin-like protein LAT-2 [K04578]
- 111345378: adhesion G-protein coupled receptor D1-like [K04578]
- 111340424: adhesion G-protein coupled receptor D1-like [K04578]
- 111345025: adhesion G-protein coupled receptor D1-like [K04578]
- 111325905: metabotropic glutamate receptor 3-like [K04606]
- 111340388: metabotropic glutamate receptor 1-like [K04606]
- 111329867: extracellular calcium-sensing receptor-like [K04606]
- 111339108: LOW QUALITY PROTEIN: metabotropic glutamate receptor 3-like [K04606]
- 111329901: extracellular calcium-sensing receptor-like [K04606]
- 111325148: metabotropic glutamate receptor 8-like [K04610]
- 111322554: gamma-aminobutyric acid type B receptor subunit 2-like isoform X1 [K04615]
- 111326743: gamma-aminobutyric acid type B receptor subunit 1-like [K04615]
- 111341324: gamma-aminobutyric acid type B receptor subunit 2-like [K04615]
- 111328075: gamma-aminobutyric acid type B receptor subunit 2-like isoform X1 [K04615]
- 111338537: gamma-aminobutyric acid type B receptor subunit 2-like [K04615]
- 111336658: gamma-aminobutyric acid type B receptor subunit 1-like [K04615]
- 111341689: gamma-aminobutyric acid type B receptor subunit 1-like [K04615]
- 111324032: gamma-aminobutyric acid type B receptor subunit 1-like [K04615]
- 111325186: gamma-aminobutyric acid type B receptor subunit 2-like [K04615]
- 111333666: gamma-aminobutyric acid type B receptor subunit 2-like [K04615]
- 111327509: gamma-aminobutyric acid type B receptor subunit 2-like [K04615]
- 111329524: gamma-aminobutyric acid type B receptor subunit 2-like [K04615]
- 111327608: gamma-aminobutyric acid type B receptor subunit 2-like [K04615]
- 111329756: gamma-aminobutyric acid type B receptor subunit 2-like [K04615]
- 111322391: gamma-aminobutyric acid type B receptor subunit 2-like isoform X1 [K04615]
- 111328722: gamma-aminobutyric acid type B receptor subunit 1-like [K04615]
- 111322502: gamma-aminobutyric acid type B receptor subunit 2-like [K04615]
- 111324031: uncharacterized protein LOC111324031 [K04615]
- 111340545: glutamate [NMDA] receptor subunit 1-like [K05208]
- 111322185: glutamate receptor ionotropic, NMDA 1-like [K05208]
- 111322186: glutamate receptor ionotropic, NMDA 1-like [K05208]
- 111326401: glutamate receptor ionotropic, NMDA 1-like [K05208]
- 111329597: glutamate [NMDA] receptor subunit 1-like [K05208]
- 111329631: glutamate receptor ionotropic, NMDA 1-like [K05208]
- 111328640: glutamate receptor ionotropic, NMDA 1-like [K05208]
- 111325977: glutamate receptor ionotropic, NMDA 1-like [K05208]
- 111334469: glutamate receptor ionotropic, NMDA 1-like [K05208]
- 111325668: gamma-aminobutyric acid receptor subunit beta-4-like isoform X1 [K05181]
- 111337255: gamma-aminobutyric acid receptor subunit beta-3-like [K05181]
- 111341272: gamma-aminobutyric acid receptor subunit beta-like [K05181]
- 111345611: glycine receptor subunit alphaZ1-like [K05181]
- 111330103: gamma-aminobutyric acid receptor subunit beta-3-like isoform X1 [K05181]
- 111331234: gamma-aminobutyric acid receptor subunit beta-1-like [K05181]
- 111331235: gamma-aminobutyric acid receptor subunit beta-2-like [K05181]
- 111343444: gamma-aminobutyric acid receptor subunit beta-like isoform X1 [K05181]
- 111331242: gamma-aminobutyric acid receptor subunit beta-1-like isoform X1 [K05181]
- 111346883: gamma-aminobutyric acid receptor subunit beta-3-like [K05181]
- 111330823: gamma-aminobutyric acid receptor subunit beta-3-like [K05181]
- 111322489: gamma-aminobutyric acid receptor alpha-like [K05181]
- 111325147: gamma-aminobutyric acid receptor subunit beta-1-like [K05181]
- 111325168: gamma-aminobutyric acid receptor subunit alpha-3-like [K05181]
- 111322490: gamma-aminobutyric acid receptor subunit gamma-2-like [K05186]
- 111326675: gamma-aminobutyric acid receptor subunit rho-1-like isoform X1 [K05190]
- 111335000: gamma-aminobutyric acid receptor alpha-like [K05190]
- 111334999: gamma-aminobutyric acid receptor subunit alpha-6-like isoform X1 [K05190]
- 111326088: gamma-aminobutyric acid receptor subunit rho-2-like isoform X1 [K05190]
- 111342349: acetylcholine receptor subunit alpha-like [K04803]
- 111333816: neuronal acetylcholine receptor subunit alpha-10-like isoform X1 [K04805]
- 111322769: uncharacterized protein LOC111322769 [K04809]
- 111340460: neuronal acetylcholine receptor subunit alpha-7-like [K04809]
- 111340464: neuronal acetylcholine receptor subunit alpha-7-like [K04809]
- 111327368: neuronal acetylcholine receptor subunit beta-2-like [K04813]
- 111340462: acetylcholine receptor subunit alpha-L1-like [K04814]
- 111338816: neuronal acetylcholine receptor subunit beta-3-like isoform X1 [K04814]
- 111345319: LOW QUALITY PROTEIN: P2X purinoceptor 4-like [K05218]
- 111344838: P2X purinoceptor 4-like [K05218]
- 111330161: glutamate receptor 3-like [K05199]
- 111331321: glycine receptor subunit alpha-4-like [K05193]
- 111331360: glycine receptor subunit alphaZ1-like isoform X1 [K05193]
- 111344887: translocator protein-like [K05770]
- 111321910: membrane-associated progesterone receptor component 1-like [K17278]
- 111344578: membrane-associated progesterone receptor component 2-like [K17278]
